Pathway: Selenocompound metabolism - Borreliella andersonii
KEGG pathway band00450
Organism: Borreliella andersonii (Prokaryotes > Bacteria > Spirochaetota > Borreliella)
Projected from a reference pathway through KEGG orthologs, so not all of it need apply to this organism.
Only part of this genome's gene assignments is listed here.
Class: Metabolism > Metabolism of other amino acids

## Reactions
  L-Selenomethionine => Selenomethionyl-tRNA(Met). ATP + L-Selenomethionine + tRNA(Met) <=> AMP + Diphosphate + Selenomethionyl-tRNA(Met) (R04773, EC 6.1.1.10). Catalysed by methionyl-tRNA synthetase: metG (QIA45_02920).
  Selenite => Hydrogen selenide. Hydrogen selenide + 3 NADP+ + 3 H2O <=> Selenite + 3 NADPH + 5 H+ (R03596, EC 1.8.1.9). Catalysed by thioredoxin reductase (NADPH): trxB (QIA45_02565).
  Methylselenic acid => Methaneselenol. 2 NADPH + 2 H+ + Methylselenic acid <=> 2 NADP+ + 2 H2O + Methaneselenol (R09372, EC 1.8.1.9). Catalysed by thioredoxin reductase (NADPH): trxB.
